Integrated stress response (ISR) signaling pathway - Anastrepha obliqua (West Indian fruit fly)
KEGG pathway aoq04156
Organism: Anastrepha obliqua (West Indian fruit fly) (Eukaryotes > Animals > Insects > Diptera)
The steps and any description are KEGG's general ones. This genome's genes are matched to them by orthology.
Only part of this genome's gene assignments is listed here.
Class: Cellular Processes > Cell growth and death

## Genes
eIF2alpha (129238869): translation initiation factor 2 subunit 1 [K03237]
eIF2beta (129241692): translation initiation factor 2 subunit 2 [K03238]
eIF2Balpha (129248323): translation initiation factor eIF-2B subunit alpha [K03239]
eIF2Bepsilon (129239190): translation initiation factor eIF-2B subunit epsilon [K03240]
eIF2Bgamma (129245975): translation initiation factor eIF-2B subunit gamma [K03241]
eIF2Bdelta (129243403): translation initiation factor eIF-2B subunit delta [K03680]
eIF2Bbeta (129239083): translation initiation factor eIF-2B subunit beta [K03754]
Hsc70-5 (129243953): heat shock 70 kDa protein cognate 5 [K04043]
Hsp60A (129237596): heat shock protein 60A [K04077; EC 5.6.1.7]
Hsp83 (129240159): heat shock protein 83 [K04079]
crc (129248395): cyclic AMP-dependent transcription factor ATF-4 [K04374]
Tor (129247924): serine/threonine-protein kinase mTOR [K07203; EC 2.7.11.1]
129236812: regulatory associated protein of mTOR [K07204]
Lst8 (129237643): target of rapamycin complex subunit LST8 [K08266]
Atg8a (129238679): gamma-aminobutyric acid receptor-associated protein [K08341]
Lon (129240247): lon protease homolog, mitochondrial isoform X1 [K08675; EC 3.4.21.53]
PEK (129245528): eukaryotic translation initiation factor 2-alpha kinase 3 [K08860; EC 2.7.11.1]
Hsc70-3 (129239467): endoplasmic reticulum chaperone BiP [K09490; EC 5.6.1.10]
Gcn2 (129239230): eukaryotic translation initiation factor 2-alpha kinase 4 [K16196; EC 2.7.11.1]
Tti1 (129240381): TELO2-interacting protein 1 [K20403]
Chchd2 (129238812): coiled-coil-helix-coiled-coil-helix domain-containing protein 2 [K22758]
